7,8-dihydroneopterin triphosphate biosynthesis in Listeria fleischmannii 1991

Class: Cofactor biosynthesis. Proteins placed by automatic annotation (unreviewed entries).

Sub-pathway: 7,8-dihydroneopterin triphosphate from GTP
Step 1 of 1: GTP cyclohydrolase I (EC 3.5.4.16). Genes: folE (X560_0135, A0A0J8JAF4)
  GTP + H2O = 7,8-dihydroneopterin 3'-triphosphate + formate + H(+) [RHEA:17473]
